Myo-inositol biosynthesis in Rhodnius prolixus

Class: Polyol metabolism. Proteins placed by automatic annotation (unreviewed entries).

Sub-pathway: myo-inositol from D-glucose 6-phosphate
Step 1 of 2: inositol-3-phosphate synthase (EC 5.5.1.4). Genes: RPRC011992 (T1I6S0)
  D-glucose 6-phosphate = 1D-myo-inositol 3-phosphate [RHEA:10716]
Step 2 of 2: inositol-phosphate phosphatase (EC 3.1.3.25). Genes: R4G4P3, RPRC010276 (T1I1V6)
  a myo-inositol phosphate + H2O = myo-inositol + phosphate [RHEA:24056]

Not placed at a step:
Other members. Genes: RPRC002662 (T1HF40)
